Adenosylcobalamin biosynthesis in Dyella tabacisoli

Class: Cofactor biosynthesis. Proteins placed by automatic annotation (unreviewed entries).

Sub-pathway: adenosylcobalamin from cob(II)yrinate a,c-diamide
Step 2 of 7: corrinoid adenosyltransferase (EC 2.5.1.17). Genes: cobO (DVJ77_16620, A0A369UKI0), DVJ77_04845 (A0A369UQB8)
  2 cob(II)yrinate a,c diamide + reduced [electron-transfer flavoprotein] + 2 ATP = 2 adenosylcob(III)yrinate a,c-diamide + 2 triphosphate + oxidized [electron-transfer flavoprotein] + 3 H(+) [RHEA:11528]
  2 cob(II)alamin + reduced [electron-transfer flavoprotein] + 2 ATP = 2 adenosylcob(III)alamin + 2 triphosphate + oxidized [electron-transfer flavoprotein] + 3 H(+) [RHEA:28671]
Step 5 of 7: adenosylcobinamide-phosphate guanylyltransferase (EC 2.7.7.62); adenosylcobinamide kinase (EC 2.7.1.156). Genes: DVJ77_16595 (A0A369UIC7)
  adenosylcob(III)inamide phosphate + GTP + H(+) = adenosylcob(III)inamide-GDP + diphosphate [RHEA:22712]
  adenosylcob(III)inamide + ATP = adenosylcob(III)inamide phosphate + ADP + H(+) [RHEA:15769]
  adenosylcob(III)inamide + GTP = adenosylcob(III)inamide phosphate + GDP + H(+) [RHEA:15765]
Step 7 of 7: adenosylcobinamide-GDP ribazoletransferase (EC 2.7.8.26). Genes: cobS (DVJ77_16580, A0A369UIP1)
  alpha-ribazole 5'-phosphate + adenosylcob(III)inamide-GDP = adenosylcob(III)alamin 5'-phosphate + GMP + H(+) [RHEA:23560]
  alpha-ribazole + adenosylcob(III)inamide-GDP = adenosylcob(III)alamin + GMP + H(+) [RHEA:16049]

Sub-pathway: precorrin-2 from uroporphyrinogen III
Step 1 of 1: uroporphyrinogen-III C-methyltransferase (EC 2.1.1.107); precorrin-2 dehydrogenase (EC 1.3.1.76); sirohydrochlorin ferrochelatase (EC 4.99.1.4). Genes: cobA (DVJ77_12835, A0A369ULJ0)
  uroporphyrinogen III + 2 S-adenosyl-L-methionine = precorrin-2 + 2 S-adenosyl-L-homocysteine + H(+) [RHEA:32459]
  precorrin-2 + NAD(+) = sirohydrochlorin + NADH + 2 H(+) [RHEA:15613]
  siroheme + 2 H(+) = sirohydrochlorin + Fe(2+) [RHEA:24360]

Not placed at a step:
Member: threonine-phosphate decarboxylase (EC 4.1.1.81). Genes: DVJ77_16605 (A0A369UIY2)
  O-phospho-L-threonine + H(+) = (R)-1-aminopropan-2-yl phosphate + CO2 [RHEA:11492]
Other members. Genes: cobD (DVJ77_16610, A0A369UJ21), cobQ (DVJ77_16600, A0A369UK64)
